A KEGG organism pathway
Organism: Gekko japonicus (Schlegel's Japanese gecko) (Eukaryotes > Animals > Reptiles > Squamata)
Projected from a reference pathway through KEGG orthologs, so not all of it need apply to this organism.

Reaction sequence 1
1) GTP => Formamidopyrimidine nucleoside triphosphate. GTP + H2O <=> Formamidopyrimidine nucleoside triphosphate (R00428, EC 3.5.4.16). Catalysed by GTP cyclohydrolase IA: GCH1 (107107227), 107110985.
2) Formamidopyrimidine nucleoside triphosphate => 2,5-Diaminopyrimidine nucleoside triphosphate. Formamidopyrimidine nucleoside triphosphate + H2O <=> 2,5-Diaminopyrimidine nucleoside triphosphate + Formate (R05046, EC 3.5.4.16). Catalysed by GTP cyclohydrolase IA: GCH1, 107110985.
3) 2,5-Diaminopyrimidine nucleoside triphosphate <=> 2,5-Diamino-6-(5'-triphosphoryl-3',4'-trihydroxy-2'-oxopentyl)-amino-4-oxopyrimidine (R05048, EC 3.5.4.16). Catalysed by GTP cyclohydrolase IA: GCH1, 107110985.
4) 2,5-Diamino-6-(5'-triphosphoryl-3',4'-trihydroxy-2'-oxopentyl)-amino-4-oxopyrimidine => 7,8-Dihydroneopterin 3'-triphosphate. 7,8-Dihydroneopterin 3'-triphosphate + H2O <=> 2,5-Diamino-6-(5'-triphosphoryl-3',4'-trihydroxy-2'-oxopentyl)-amino-4-oxopyrimidine (R04639, EC 3.5.4.16). Catalysed by GTP cyclohydrolase IA: GCH1, 107110985.
5) 7,8-Dihydroneopterin 3'-triphosphate => 6-Pyruvoyltetrahydropterin. 7,8-Dihydroneopterin 3'-triphosphate <=> 6-Pyruvoyltetrahydropterin + Triphosphate (R04286, EC 4.2.3.12). Catalysed by 6-pyruvoyltetrahydropterin/6-carboxytetrahydropterin synthase: 107116137, 107116146.
6) 6-Pyruvoyltetrahydropterin => Tetrahydrobiopterin. Tetrahydrobiopterin + 2 NADP+ <=> 6-Pyruvoyltetrahydropterin + 2 NADPH + 2 H+ (R08208, EC 1.1.1.153). Catalysed by sepiapterin reductase: SPR (107124043).

Reaction sequence 2
1) GTP => (8S)-3',8-Cyclo-7,8-dihydroguanosine 5'-triphosphate. GTP + S-Adenosyl-L-methionine + Reduced acceptor <=> (8S)-3',8-Cyclo-7,8-dihydroguanosine 5'-triphosphate + 5'-Deoxyadenosine + L-Methionine + Acceptor (R09394, EC 4.1.99.22). Catalysed by GTP 3',8-cyclase / cyclic pyranopterin monophosphate synthase: MOCS1 (107119971).
2) (8S)-3',8-Cyclo-7,8-dihydroguanosine 5'-triphosphate => Precursor Z. (8S)-3',8-Cyclo-7,8-dihydroguanosine 5'-triphosphate + H2O <=> Precursor Z + Diphosphate (R11372, EC 4.6.1.17). Catalysed by GTP 3',8-cyclase / cyclic pyranopterin monophosphate synthase: MOCS1.
3) Precursor Z => Molybdopterin. Precursor Z + 2 Thiocarboxy-[sulfur-carrier protein] <=> Molybdopterin + 2 Sulfur-carrier protein (R09395, EC 2.8.1.12). Catalysed by molybdopterin synthase catalytic subunit: 107117002.
4) Molybdopterin => Adenylated molybdopterin. ATP + Molybdopterin <=> Diphosphate + Adenylated molybdopterin (R09726, EC 2.7.7.75). Catalysed by gephyrin: GPHN (107112193).
5) Adenylated molybdopterin => Molybdoenzyme molybdenum cofactor. Adenylated molybdopterin + Molybdate <=> Molybdoenzyme molybdenum cofactor + AMP + H2O (R09735, EC 2.10.1.1). Catalysed by gephyrin: GPHN.

Reaction sequence 3 (genes listed for only part of it)
1) GTP => Formamidopyrimidine nucleoside triphosphate. Reaction R00428 (GCH1, 107110985), as in step 1 of reaction sequence 1.
2) Formamidopyrimidine nucleoside triphosphate => 2,5-Diaminopyrimidine nucleoside triphosphate. Reaction R05046 (GCH1, 107110985), as in step 2 of reaction sequence 1.
3) 2,5-Diaminopyrimidine nucleoside triphosphate => 2,5-Diamino-6-(5'-triphosphoryl-3',4'-trihydroxy-2'-oxopentyl)-amino-4-oxopyrimidine. Reaction R05048 (GCH1, 107110985), as in step 3 of reaction sequence 1.
4) 2,5-Diamino-6-(5'-triphosphoryl-3',4'-trihydroxy-2'-oxopentyl)-amino-4-oxopyrimidine => 7,8-Dihydroneopterin 3'-triphosphate. Reaction R04639 (GCH1, 107110985), as in step 4 of reaction sequence 1.
5) 7,8-Dihydroneopterin 3'-triphosphate => Dihydroneopterin phosphate. Reaction R04638. No gene is listed for this step.
6) Dihydroneopterin phosphate => 7,8-Dihydroneopterin. Reaction R04621. No gene is listed for this step.
  Alternative to steps 5-6: 7,8-Dihydroneopterin 3'-triphosphate => 7,8-Dihydroneopterin. 7,8-Dihydroneopterin 3'-triphosphate + 3 H2O <=> 7,8-Dihydroneopterin + 3 Orthophosphate (R04620, EC 3.1.3.1). Catalysed by alkaline phosphatase: ALPL (107111639), 107113453, 107122900.
7) 7,8-Dihydroneopterin => 6-(Hydroxymethyl)-7,8-dihydropterin. Reaction R03504. No gene is listed for this step.
8) 6-(Hydroxymethyl)-7,8-dihydropterin => 6-Hydroxymethyl-7,8-dihydropterin diphosphate. Reaction R03503. No gene is listed for this step.
9) From the product of step 7: 6-(Hydroxymethyl)-7,8-dihydropterin => Dihydropteroate. Reaction R03066. No gene is listed for this step.
10) From the product of step 8: 6-Hydroxymethyl-7,8-dihydropterin diphosphate => Dihydropteroate. Reaction R03067. No gene is listed for this step.
11) Dihydropteroate => Dihydrofolate. ATP + Dihydropteroate + L-Glutamate <=> ADP + Orthophosphate + Dihydrofolate (R02237, EC 6.3.2.17). Catalysed by folylpolyglutamate synthase: FPGS (107111399).
12) Dihydrofolate <=> Tetrahydrofolate. Tetrahydrofolate + NAD+ <=> Dihydrofolate + NADH + H+ (R00936, EC 1.5.1.3). Catalysed by dihydrofolate reductase: DHFR (107124624). Alternatively: Tetrahydrofolate + NADP+ <=> Dihydrofolate + NADPH + H+ (R00939, EC 1.5.1.3). Catalysed by dihydrofolate reductase: DHFR.

Further reactions
  7,8-Dihydroneopterin 3'-triphosphate => 6-Carboxy-5,6,7,8-tetrahydropterin. 7,8-Dihydroneopterin 3'-triphosphate + H2O <=> 6-Carboxy-5,6,7,8-tetrahydropterin + Acetaldehyde + Triphosphate (R09959, EC 4.1.2.50). Catalysed by 6-pyruvoyltetrahydropterin/6-carboxytetrahydropterin synthase: 107116137, 107116146.
  Dihydrofolate <=> Folate. Dihydrofolate + NAD+ <=> Folate + NADH + H+ (R02235, EC 1.5.1.3). Catalysed by dihydrofolate reductase: DHFR.
  Folate => Tetrahydrofolate. Tetrahydrofolate + 2 NAD+ <=> Folate + 2 NADH + 2 H+ (R00937, EC 1.5.1.3). Catalysed by dihydrofolate reductase: DHFR.
  Tetrahydrofolate <=> THF-L-glutamate. ATP + Tetrahydrofolate + L-Glutamate <=> ADP + Orthophosphate + THF-L-glutamate (R00942, EC 6.3.2.17). Catalysed by folylpolyglutamate synthase: FPGS.
  Folate => Tetrahydrofolate. Tetrahydrofolate + 2 NADP+ <=> Folate + 2 NADPH + 2 H+ (R00940, EC 1.5.1.3). Catalysed by dihydrofolate reductase: DHFR.
  Dihydrofolate <=> Folate. Dihydrofolate + NADP+ <=> Folate + NADPH + H+ (R02236, EC 1.5.1.3). Catalysed by dihydrofolate reductase: DHFR.
  6-Pyruvoyltetrahydropterin => 6-Lactoyl-5,6,7,8-tetrahydropterin. 6-Lactoyl-5,6,7,8-tetrahydropterin + NADP+ <=> 6-Pyruvoyltetrahydropterin + NADPH + H+ (R04285, EC 1.1.1.184, 1.1.1.21). Catalysed by aldehyde reductase: 107108024, 107120169; carbonyl reductase 1: 107119801.
  6-Lactoyl-5,6,7,8-tetrahydropterin => Tetrahydrobiopterin. Tetrahydrobiopterin + NADP+ <=> 6-Lactoyl-5,6,7,8-tetrahydropterin + NADPH + H+ (R01813, EC 1.1.1.153). Catalysed by sepiapterin reductase: SPR.
  Tetrahydrobiopterin => 4a-Hydroxytetrahydrobiopterin. L-Phenylalanine + Tetrahydrobiopterin + Oxygen <=> L-Tyrosine + 4a-Hydroxytetrahydrobiopterin (R07211, EC 1.14.16.1). Catalysed by phenylalanine-4-hydroxylase: PAH (107119993).
  4a-Hydroxytetrahydrobiopterin => Dihydrobiopterin. 4a-Hydroxytetrahydrobiopterin <=> Dihydrobiopterin + H2O (R04734, EC 4.2.1.96). Catalysed by 4a-hydroxytetrahydrobiopterin dehydratase: PCBD1 (107120525), PCBD2 (107126136).
  Dihydrobiopterin <=> Tetrahydrobiopterin. Dihydrobiopterin + NADH + H+ <=> Tetrahydrobiopterin + NAD+ (R01793, EC 1.5.1.34). Catalysed by dihydropteridine reductase: QDPR (107123096).
  Tetrahydrobiopterin => 4a-Hydroxytetrahydrobiopterin. L-Tyrosine + Tetrahydrobiopterin + Oxygen <=> 3,4-Dihydroxy-L-phenylalanine + 4a-Hydroxytetrahydrobiopterin (R07212, EC 1.14.16.2). Catalysed by tyrosine 3-monooxygenase: TH (107108457), 107119992.
  Tetrahydrobiopterin => 4a-Hydroxytetrahydrobiopterin. L-Tryptophan + Tetrahydrobiopterin + Oxygen <=> 5-Hydroxy-L-tryptophan + 4a-Hydroxytetrahydrobiopterin (R07213, EC 1.14.16.4). Catalysed by tryptophan 5-monooxygenase: TPH2 (107115340), TPH1 (107115550).
  Dihydrobiopterin <=> Tetrahydrobiopterin. Dihydrobiopterin + NADPH + H+ <=> Tetrahydrobiopterin + NADP+ (R01794, EC 1.5.1.34). Catalysed by dihydropteridine reductase: QDPR.
  7,8-Dihydrobiopterin => Tetrahydrobiopterin. Tetrahydrobiopterin + NADP+ <=> 7,8-Dihydrobiopterin + NADPH + H+ (R11765, EC 1.5.1.3). Catalysed by dihydrofolate reductase: DHFR.
  Sepiapterin => 7,8-Dihydrobiopterin. 7,8-Dihydrobiopterin + NADP+ <=> Sepiapterin + NADPH + H+ (R02975, EC 1.1.1.153, 1.1.1.184). Catalysed by sepiapterin reductase: SPR; carbonyl reductase 1: 107119801.
  6-Pyruvoyltetrahydropterin => 6-(1'-Hydroxy-2'-oxopropyl)-tetrahydropterin. 6-(1'-Hydroxy-2'-oxopropyl)-tetrahydropterin + NADP+ <=> 6-Pyruvoyltetrahydropterin + NADPH + H+ (R11763, EC 1.1.1.153, 1.1.1.213). Catalysed by sepiapterin reductase: SPR; aldo-keto reductase family 1 member C3: 107108026.
  6-(1'-Hydroxy-2'-oxopropyl)-tetrahydropterin => Tetrahydrobiopterin. Tetrahydrobiopterin + NADP+ <=> 6-(1'-Hydroxy-2'-oxopropyl)-tetrahydropterin + NADPH + H+ (R11764, EC 1.1.1.21). Catalysed by aldehyde reductase: 107108024, 107120169.
  Molybdoenzyme molybdenum cofactor => Thio-molybdenum cofactor. Molybdoenzyme molybdenum cofactor + L-Cysteine + Reduced acceptor + H+ <=> Thio-molybdenum cofactor + L-Alanine + H2O + Acceptor (R11583, EC 2.8.1.9). Catalysed by molybdenum cofactor sulfurtransferase: MOCOS (107118425).
  THF-polyglutamate <=> THF-polyglutamate. ATP + THF-polyglutamate(n) + L-Glutamate <=> ADP + Orthophosphate + THF-polyglutamate(n+1) (R04241, EC 6.3.2.17). Catalysed by folylpolyglutamate synthase: FPGS.
  THF-polyglutamate => Tetrahydrofolate. THF-polyglutamate + (n-1) H2O <=> Tetrahydrofolate + (n-1) L-Glutamate (R04242, EC 3.4.19.9). Catalysed by gamma-glutamyl hydrolase: GGH (107110867).

The pathway described above: Folate biosynthesis - Gekko japonicus (Schlegel's Japanese gecko)
KEGG pathway gja00790
Class: Metabolism > Metabolism of cofactors and vitamins

Modules complete in this genome
  Tetrahydrobiopterin biosynthesis, GTP => BH4 (M00842)
  Molybdenum cofactor biosynthesis, GTP => molybdenum cofactor (M00880)
